Organism: Chenopodium quinoa
Source: MapMan bin assignment (MapMan store resource 546)

Genes assigned to this bin (1):
- aur62016443-ra

MapMan bin: RNA processing > organelle machinery > pre-RNA splicing > mitochondrial RNA splicing > splicing factor (MISF68)
Identifier: 16.6.1.2.12
Parent bin: RNA processing > organelle machinery > pre-RNA splicing > mitochondrial RNA splicing
